# Sulfur relay system - Plantibacter sp. PA-3-X8
KEGG pathway plap04122
Organism: Plantibacter sp. PA-3-X8 (Prokaryotes > Bacteria > Actinomycetota > Plantibacter)
Genes are placed on KEGG's reference pathway by orthology. The organism may not use every step.
Only part of this genome's gene assignments is listed here.
Class: Genetic Information Processing > Folding, sorting and degradation

Ubiquitin and ubiquitin-like proteins (Ubls) are signalling messengers that control many cellular functions, such as cell proliferation, apoptosis, and DNA repair. It is suggested that Ub-protein modification evolved from prokaryotic sulfurtransfer systems. Molybdenum cofactor (Moco) and thiamin are sulfur-containing cofactors whose biosynthesis includes a key sulfur transfer step that uses unique sulfur carrier proteins, MoaD and ThiS. Ubiquitin, MoaD, and ThiS are all structurally related proteins whose C-termini are activated through adenylation by homologous E1-like enzymes. s2T biosynthesis may share similar chemistry with Moco and thiamin synthesis. In Saccharomyces cerevisiae, Urm1 and Uba4 function as part of a ubl protein conjugation system, though they have sequence homology to bacterial sulfur-transfer enzymes and the ability to function in sulfur transfer.

## Interactions and regulation (reference wiring, genes placed by orthology)
* Key: -> activation, -| inhibition, => induced expression, =| repressed expression, --- binding, -+- dissociation, ..> indirect effect, -/- lost interaction, ... state change.
* EAO79_11000 [iscS]/EAO79_12225 [iscS] -> EAO79_10415 [TST]/EAO79_10485 [TST]/EAO79_13600 [TST]
* EAO79_11000 [iscS]/EAO79_12225 [iscS] -> EAO79_04335 [moeZR]

## Genes
* mnmA (EAO79_12230): tRNA 2-thiouridine(34) synthase MnmA [K00566; EC 2.8.1.13]
* EAO79_10415: sulfurtransferase [K01011; EC 2.8.1.1, 2.8.1.2]
* EAO79_10485: hypothetical protein [K01011; EC 2.8.1.1, 2.8.1.2]
* EAO79_13600: sulfurtransferase [K01011; EC 2.8.1.1, 2.8.1.2]
* EAO79_04320: molybdenum cofactor biosynthesis protein MoaE [K03635; EC 2.8.1.12]
* EAO79_04325: bifunctional molybdenum cofactor biosynthesis protein MoaC/MoaB [K03637; EC 4.6.1.17]
* moaA (EAO79_04290): GTP 3',8-cyclase MoaA [K03639; EC 4.1.99.22]
* EAO79_11000: cysteine desulfurase [K04487; EC 2.8.1.7]
* EAO79_12225: cysteine desulfurase [K04487; EC 2.8.1.7]
* EAO79_04335: molybdopterin biosynthesis protein MoeB [K21147; EC 2.7.7.80, 2.7.7.-, 2.8.1.11, 2.8.1.-]
